Pathway: Bacterial chemotaxis - Mesobacillus jeotgali
KEGG pathway mjo02030
Organism: Mesobacillus jeotgali (Prokaryotes > Bacteria > Bacilli > Mesobacillus)
Projected from a reference pathway through KEGG orthologs, so not all of it need apply to this organism.
Class: Cellular Processes > Cell motility

Interactions and regulation (reference wiring, genes placed by orthology)
Key: -> activation, -| inhibition, => induced expression, =| repressed expression, --- binding, -+- dissociation, ..> indirect effect, -/- lost interaction, ... state change.
FOF60_08845 [cheA] -> FOF60_08840 [cheB] (phosphorylation)
FOF60_08840 [cheB] -> FOF60_16650 [mcp] (demethylation, inhibition)
FOF60_16650 [mcp] -> FOF60_08845 [cheA]
FOF60_16050 [cheR] -> FOF60_16650 [mcp] (methylation, inhibition)
FOF60_08855 [cheC] --- FOF60_08860 [cheD]
FOF60_08860 [cheD] -> FOF60_16650 [mcp]
the complex of fliY + fliM + fliG ..> the complex of motA + motB
Dipeptide -> FOF60_05135 [dppA]

Genes
FOF60_16050: protein-glutamate O-methyltransferase CheR [K00575; EC 2.1.1.80]
fliG (FOF60_08730): flagellar motor switch protein FliG [K02410]
fliM (FOF60_08785): flagellar motor switch protein FliM [K02416]
fliY (FOF60_08790): flagellar motor switch protein FliN [K02417]
motA (FOF60_04175): chemotaxis protein MotA [K02556]
motB (FOF60_04180): chemotaxis protein MotB [K02557]
FOF60_16650: HAMP domain-containing methyl-accepting chemotaxis protein [K03406]
FOF60_08845: chemotaxis protein CheA [K03407; EC 2.7.13.3]
FOF60_08855: chemotaxis protein CheC [K03410]
FOF60_08860: chemotaxis protein CheD [K03411; EC 3.5.1.44]
FOF60_08840: chemotaxis response regulator protein-glutamate methylesterase [K03412; EC 3.1.1.61, 3.5.1.44]
FOF60_05135: ABC transporter substrate-binding protein [K12368]
